L-cysteine biosynthesis in Microvirga aerophila

Class: Amino-acid biosynthesis. Proteins placed by automatic annotation (unreviewed entries).

Sub-pathway: L-cysteine from L-serine
Step 1 of 2: serine O-acetyltransferase (EC 2.3.1.30). Genes: cysE (MAE02_39610, A0A512BWG1)
  L-serine + acetyl-CoA = O-acetyl-L-serine + CoA [RHEA:24560]
